MapMan bin: RNA processing > RNA export > TREX-2 ribonucleoparticle (RNP) trafficking complex > regulatory component DSS1/Sem1
Species: Zea mays
Database: MapMan bin assignment (MapMan store resource 537)
Identifier: 16.3.3.4
Parent bin: RNA processing > RNA export > TREX-2 ribonucleoparticle (RNP) trafficking complex

Genes assigned to this bin (2):
- LOC100280804 (deleted in split hand/splt foot protein 1)
- LOC100285717 (uncharacterized LOC100285717)
